Pathway: Riboflavin metabolism - Sphaerospermopsis torques-reginae
KEGG pathway stoq00740
Organism: Sphaerospermopsis torques-reginae (Prokaryotes > Bacteria > Cyanobacteriota > Sphaerospermopsis)
Genes are placed on KEGG's reference pathway by orthology. The organism may not use every step.
Only part of this genome's gene assignments is listed here.
Class: Metabolism > Metabolism of cofactors and vitamins

Riboflavin biosynthesis, plants and bacteria, GTP => riboflavin/FMN/FAD (module M00125, partly present):
(1) GTP => 2,5-Diamino-6-(5-phospho-D-ribosylamino)pyrimidin-4(3H)-one. GTP + 4 H2O <=> Formate + 2,5-Diamino-6-(5-phospho-D-ribosylamino)pyrimidin-4(3H)-one + 2 Orthophosphate (R00425, EC 3.5.4.25). Catalysed by 3,4-dihydroxy 2-butanone 4-phosphate synthase / GTP cyclohydrolase II: ribA (K2F26_18480).
(2) 2,5-Diamino-6-(5-phospho-D-ribosylamino)pyrimidin-4(3H)-one => 5-Amino-6-(5'-phosphoribosylamino)uracil. 2,5-Diamino-6-(5-phospho-D-ribosylamino)pyrimidin-4(3H)-one + H2O <=> 5-Amino-6-(5'-phosphoribosylamino)uracil + Ammonia (R03459, EC 3.5.4.26). Catalysed by diaminohydroxyphosphoribosylaminopyrimidine deaminase / 5-amino-6-(5-phosphoribosylamino)uracil reductase: ribD (K2F26_15640).
(3) 5-Amino-6-(5'-phosphoribosylamino)uracil => 5-Amino-6-(5'-phospho-D-ribitylamino)uracil. 5-Amino-6-(5'-phospho-D-ribitylamino)uracil + NADP+ <=> 5-Amino-6-(5'-phosphoribosylamino)uracil + NADPH + H+ (R03458, EC 1.1.1.193). Catalysed by diaminohydroxyphosphoribosylaminopyrimidine deaminase / 5-amino-6-(5-phosphoribosylamino)uracil reductase: ribD.
(4) 5-Amino-6-(5'-phospho-D-ribitylamino)uracil => 5-Amino-6-(1-D-ribitylamino)uracil. Reaction R07280.
(5) New starting compound: D-Ribulose 5-phosphate => L-3,4-Dihydroxybutan-2-one 4-phosphate. D-Ribulose 5-phosphate <=> L-3,4-Dihydroxybutan-2-one 4-phosphate + Formate (R07281, EC 4.1.99.12). Catalysed by 3,4-dihydroxy 2-butanone 4-phosphate synthase / GTP cyclohydrolase II: ribA.
(6) 5-Amino-6-(1-D-ribitylamino)uracil + L-3,4-Dihydroxybutan-2-one 4-phosphate => 6,7-Dimethyl-8-(D-ribityl)lumazine. 5-Amino-6-(1-D-ribitylamino)uracil + L-3,4-Dihydroxybutan-2-one 4-phosphate <=> 6,7-Dimethyl-8-(D-ribityl)lumazine + 2 H2O + Orthophosphate (R04457, EC 2.5.1.78). Catalysed by 6,7-dimethyl-8-ribityllumazine synthase: ribH (K2F26_06445).
(7) 6,7-Dimethyl-8-(D-ribityl)lumazine => Riboflavin. 2 6,7-Dimethyl-8-(D-ribityl)lumazine <=> Riboflavin + 5-Amino-6-(1-D-ribitylamino)uracil (R00066, EC 2.5.1.9). Catalysed by riboflavin synthase: K2F26_04585.
(8) Riboflavin => FMN. ATP + Riboflavin <=> ADP + FMN (R00549, EC 2.7.1.26). Catalysed by riboflavin kinase / FMN adenylyltransferase: K2F26_05865.
(9) FMN => FAD. ATP + FMN <=> Diphosphate + FAD (R00161, EC 2.7.7.2). Catalysed by riboflavin kinase / FMN adenylyltransferase: K2F26_05865.

Further reactions:
  Dimethylallyl phosphate + Reduced FMN => Prenylated FMNH2. Dimethylallyl phosphate + Reduced FMN <=> Prenylated FMNH2 + Orthophosphate (R11225, EC 2.5.1.129). Catalysed by flavin prenyltransferase: K2F26_22065.
  FMN => Reduced FMN. Reduced FMN + NADP+ <=> FMN + NADPH + H+ (R05706, EC 1.5.1.38). Catalysed by FMN reductase: ssuE (K2F26_06365).
  Dimethylallyl diphosphate => Dimethylallyl phosphate. Dimethylallyl diphosphate + H2O <=> Dimethylallyl phosphate + Orthophosphate (R12896, EC 3.6.1.-). Catalysed by ADP-ribose diphosphatase: K2F26_05180.
